# Protein homeostasis > ubiquitin-proteasome system > ubiquitin-fold protein conjugation > ubiquitin conjugation (ubiquitylation) > polyubiquitination > Ubc13-Uev1 conjugating E2 complex > component Uev1

Organism: Panicum hallii
Source: MapMan bin assignment (PLAZA 5.0)

Genes assigned to this bin (4):
- Pahal.1G132900
- Pahal.2G212400
- Pahal.7G343800
- Pahal.9G116450

Identifier: 19.2.2.1.5.1.2
Parent bin: Protein homeostasis > ubiquitin-proteasome system > ubiquitin-fold protein conjugation > ubiquitin conjugation (ubiquitylation) > polyubiquitination > Ubc13-Uev1 conjugating E2 complex
